A KEGG organism pathway
Organism: Thermoanaerobacter sp. X514 (Prokaryotes > Bacteria > Clostridia > Thermoanaerobacter)
Projected from a reference pathway through KEGG orthologs, so not all of it need apply to this organism.

Interactions and regulation (reference wiring, genes placed by orthology):
* Orthophosphate is linked to the complex of Teth514_1992 [pstB] + Teth514_1993 [pstA] + Teth514_1994 [pstC] + Teth514_1995 [pstS] (relation type not given).
* Tungstate is linked to the complex of Teth514_1388 [tupC] + Teth514_1387 [tupB] + Teth514_1386 [tupA] (relation type not given).
* Sodium cation is linked to the complex of Teth514_0363 [natA]/Teth514_0340 [natA] + Teth514_0364 [natB]/Teth514_0341 [natB] (relation type not given).
* Molybdate is linked to the complex of Teth514_1396 [modB] + Teth514_1395 [modA] (relation type not given).
* L-Arginine/L-Lysine/L-Histidine is linked to the complex of Teth514_0468 [artP] + Teth514_0469 [artQ] + Teth514_0470 [artR] (relation type not given).
* Maltose/Maltodextrin is linked to Teth514_1044 [msmX] (relation type not given).
* Betaine/Choline/L-Proline is linked to the complex of Teth514_1201 [opuA] + Teth514_1202 [opuBD] + Teth514_1203 [opuC] (relation type not given).
* Galactose oligosaccharide/Cyclomaltodextrin/Maltodextrin is linked to the complex of Teth514_1044 [msmX] + Teth514_1183 [ganQ] + Teth514_1182 [ganP] + Teth514_1181 [cycB] (relation type not given).
* L-Valine/L-Leucine/L-Isoleucine is linked to Teth514_0572 [livF] (relation type not given).
* Melibiose/Raffinose/Isomaltotriose is linked to the complex of Teth514_1044 [msmX] + Teth514_1093 [msmG] + Teth514_1092 [msmF] + Teth514_1091 [msmE] (relation type not given).
* Mannitol/D-Sorbitol is linked to Teth514_1044 [msmX] (relation type not given).
* D-Methionine is linked to the complex of Teth514_1769 [metN] + Teth514_1770 [metI] + Teth514_1771 [metQ] (relation type not given).
* Sucrose/Maltose/alpha,alpha-Trehalose is linked to Teth514_1044 [msmX] (relation type not given).
* Oligopeptide is linked to the complex of Teth514_0550 [oppF]/Teth514_0619 [oppF] + Teth514_0549 [oppD]/Teth514_0620 [oppD] + Teth514_0548 [oppC]/Teth514_0621 [oppC] + Teth514_0547 [oppB]/Teth514_0622 [oppB] + Teth514_0546 [oppA]/Teth514_0623 [oppA] (relation type not given).
* alpha,alpha-Trehalose/Maltose is linked to the complex of Teth514_0395 [thuG] + Teth514_0396 [thuF] + Teth514_0397 [thuE] (relation type not given).
* alpha,alpha-Trehalose is linked to the complex of Teth514_2195 [treU] + Teth514_2196 [treT] + Teth514_2194 [treS] (relation type not given).
* Cellobiose is linked to Teth514_1044 [msmX] (relation type not given).
* alpha-1,5-L-Arabinobiose/alpha-1,5-L-Arabinotriose/alpha-1,5-L-Arabinotetraose is linked to Teth514_1044 [msmX] (relation type not given).
* Chitobiose is linked to Teth514_1044 [msmX] (relation type not given).
* D-Glucose/D-Mannose is linked to Teth514_1044 [msmX] (relation type not given).
* Adenosine/Inosine/Uridine is linked to the complex of Teth514_0401 [bmpA] + Teth514_0404 [nupC] + Teth514_0402 [nupA] + Teth514_0403 [nupB] (relation type not given).
* Zinc cation is linked to the complex of Teth514_0277 [znuC] + Teth514_0276 [znuB] + Teth514_0278 [znuA] (relation type not given).
* D-Xylose is linked to the complex of Teth514_0157 [xylG] + Teth514_0158 [xylH] + Teth514_0155 [xylF]/Teth514_0225 [xylF] (relation type not given).
* AI-2/D-Ribose/D-Xylose is linked to the complex of Teth514_0164 [rbsA]/Teth514_0989 [rbsA] + Teth514_0165 [rbsC]/Teth514_0990 [rbsC] + Teth514_0166 [rbsB]/Teth514_0987 [rbsB] (relation type not given).
* Cobalt ion is linked to the complex of Teth514_0190 [cbiQ]/Teth514_0325 [cbiQ] + Teth514_0192 [cbiM]/Teth514_0323 [cbiM] + Teth514_0189 [cbiO]/Teth514_0326 [cbiO] + Teth514_0324 [cbiN]/Teth514_0191 [cbiN] (relation type not given).
* Nickel is linked to the complex of Teth514_0190 [cbiQ]/Teth514_0325 [cbiQ] + Teth514_0192 [cbiM]/Teth514_0323 [cbiM] + Teth514_0189 [cbiO]/Teth514_0326 [cbiO] (relation type not given).
* Biotin is linked to Teth514_2213 [bioY] (relation type not given).
* Biotin is linked to the complex of Teth514_1879 [ecfT]/Teth514_0899 [ecfT] + Teth514_0897 [ecfA1] + Teth514_2213 [bioY] + Teth514_0898 [ecfA2] (relation type not given).

Genes:
* Teth514_1386: extracellular solute-binding protein, family 1 [K05772]
* Teth514_1387: binding-protein-dependent transport systems inner membrane component [K05773]
* Teth514_1388: ABC transporter related [K06857; EC 7.3.2.6]
* Teth514_1395: ABC-type molybdate transport system periplasmic component-like protein [K02020]
* Teth514_1396: ABC-type sulfate transport system permease component-like protein [K02018]
* Teth514_1203: Substrate-binding region of ABC-type glycine betaine transport system [K05845]
* Teth514_1202: binding-protein-dependent transport systems inner membrane component [K05846]
* Teth514_1201: glycine betaine/L-proline ABC transporter, ATPase subunit [K05847; EC 7.6.2.9]
* Teth514_1044: ABC transporter related [K10112; EC 7.5.2.-]
* Teth514_1181: extracellular solute-binding protein, family 1 [K15770]
* Teth514_1182: binding-protein-dependent transport systems inner membrane component [K15771]
* Teth514_1183: binding-protein-dependent transport systems inner membrane component [K15772]
* Teth514_1091: extracellular solute-binding protein, family 1 [K10117]
* Teth514_1092: binding-protein-dependent transport systems inner membrane component [K10118]
* Teth514_1093: binding-protein-dependent transport systems inner membrane component [K10119]
* Teth514_0397: extracellular solute-binding protein, family 1 [K10236]
* Teth514_0396: binding-protein-dependent transport systems inner membrane component [K10237]
* Teth514_0395: binding-protein-dependent transport systems inner membrane component [K10238]
* Teth514_2194: extracellular solute-binding protein, family 1 [K17311]
* Teth514_2196: binding-protein-dependent transport systems inner membrane component [K17312]
* Teth514_2195: binding-protein-dependent transport systems inner membrane component [K17313]
* Teth514_0226: ABC-type xylose transport system periplasmic component-like protein [K10546]
* Teth514_0228: Monosaccharide-transporting ATPase [K10547]
* Teth514_0227: ABC transporter related [K10548; EC 7.5.2.-]
* Teth514_0401: basic membrane lipoprotein [K07335]
* Teth514_0403: inner-membrane translocator [K23535]
* Teth514_0404: inner-membrane translocator [K23536]
* Teth514_0402: ABC transporter related [K23537]
* Teth514_0166: Monosaccharide-transporting ATPase [K10439]
* Teth514_0987: ABC-type sugar transport system periplasmic component-like protein [K10439]
* Teth514_0165: Monosaccharide-transporting ATPase [K10440]
* Teth514_0990: Monosaccharide-transporting ATPase [K10440]
* Teth514_0164: ABC transporter related [K10441; EC 7.5.2.7]
* Teth514_0989: ABC transporter related [K10441; EC 7.5.2.7]
* Teth514_0163: RbsD or FucU transport [K06726; EC 5.4.99.62]
* Teth514_0155: D-xylose ABC transporter, periplasmic substrate-binding protein [K10543]
* Teth514_0225: Monosaccharide-transporting ATPase [K10543]
* Teth514_0158: Monosaccharide-transporting ATPase [K10544]
* Teth514_0157: ABC transporter related [K10545; EC 7.5.2.10]
* Teth514_1995: phosphate binding protein [K02040]
* Teth514_1994: phosphate ABC transporter, inner membrane subunit PstC [K02037]
* Teth514_1993: phosphate ABC transporter, inner membrane subunit PstA [K02038]
* Teth514_1992: phosphate ABC transporter, ATPase subunit [K02036; EC 7.3.2.1]
* Teth514_0468: extracellular solute-binding protein, family 3 [K23059]
* Teth514_0469: polar amino acid ABC transporter, inner membrane subunit [K17077]
* Teth514_0470: ABC transporter related [K23060; EC 7.4.2.1]
* Teth514_0572: ABC transporter related [K01996]
* Teth514_1771: lipoprotein, YaeC family [K02073]
* Teth514_1770: binding-protein-dependent transport systems inner membrane component [K02072]
* Teth514_1769: ABC transporter related [K02071]
* Teth514_0546: 4-phytase [K15580]
* Teth514_0623: 4-phytase [K15580]
* Teth514_0547: binding-protein-dependent transport systems inner membrane component [K15581]
* Teth514_0622: binding-protein-dependent transport systems inner membrane component [K15581]
* Teth514_0548: binding-protein-dependent transport systems inner membrane component [K15582]
* Teth514_0621: binding-protein-dependent transport systems inner membrane component [K15582]
* Teth514_0549: oligopeptide/dipeptide ABC transporter, ATPase subunit [K15583]
* Teth514_0620: oligopeptide/dipeptide ABC transporter, ATPase subunit [K15583]
* Teth514_0550: oligopeptide/dipeptide ABC transporter, ATPase subunit [K10823]
* Teth514_0619: oligopeptide/dipeptide ABC transporter, ATPase subunit [K10823]
* Teth514_0278: periplasmic solute binding protein [K09815]
* Teth514_0276: ABC-3 protein [K09816]
* Teth514_0277: ABC transporter related [K09817; EC 7.2.2.20]
* Teth514_0324: cobalt transport protein [K02009]
* Teth514_0191: hypothetical protein [K02009]
* Teth514_0192: cobalamin (vitamin B12) biosynthesis CbiM protein [K02007]
* Teth514_0323: cobalamin biosynthesis protein CbiM [K02007]
* Teth514_0190: cobalt ABC transporter, inner membrane subunit CbiQ [K02008]
* Teth514_0325: cobalt ABC transporter, inner membrane subunit CbiQ [K02008]
* Teth514_0189: ABC transporter related [K02006]
* Teth514_0326: cobalt ABC transporter, ATPase subunit [K02006]
* Teth514_2213: BioY protein [K03523]
* Teth514_1879: cobalt transport protein [K16785]
* Teth514_0899: cobalt transport protein [K16785]
* Teth514_0897: ABC transporter related [K16786; EC 7.-.-.-]
* Teth514_0898: ABC transporter related [K16787; EC 7.-.-.-]
* Teth514_0364: ABC-2 type transporter [K09696]
* Teth514_0341: ABC-2 type transporter [K09696]
* Teth514_0363: ABC transporter related [K09697; EC 7.2.2.4]
* Teth514_0340: ABC transporter related [K09697; EC 7.2.2.4]
* Teth514_1047: protein of unknown function DUF214 [K09811]
* Teth514_1046: cell division ATP-binding protein FtsE [K09812]
* Teth514_2180: ABC transporter related [K18889]
* Teth514_2181: ABC transporter related [K18890]
* Teth514_0631: ABC transporter related [K18887]
* Teth514_0632: ABC transporter related [K18888]

The pathway described above: ABC transporters - Thermoanaerobacter sp. X514
KEGG pathway tex02010
Class: Environmental Information Processing > Membrane transport
